Pimeloyl-CoA biosynthesis in Staphylococcus argensis

Class: Metabolic intermediate metabolism. Proteins placed by automatic annotation (unreviewed entries).

Sub-pathway: pimeloyl-CoA from pimelate
Step 1 of 1: 6-carboxyhexanoate--CoA ligase (EC 6.2.1.14). Genes: CD039_09745 (A0A2K4FAG8)
  heptanedioate + ATP + CoA = 6-carboxyhexanoyl-CoA + AMP + diphosphate [RHEA:14781]
